cokagem C.okamuranus carotenoid curated: juniperonate biosynthesis
Organism: Cladosiphon okamuranus
3 reactions and 9 genes.

1. 3-oxo-icosatrienoyl-CoA synthase (RXN-13441)
   malonyl-CoA + H+ + α-linolenoyl-CoA -> CO2 + 3-oxo-icosatrienoyl-CoA + CoA  (cytosol)
   Genes: (g11832.t1) or (g12369.t1) or (g4110.t1) or (g8072.t1) or (g7739.t1)

2. 3-oxo-arachidoyl-CoA reductase (RXN-12994)
   H+ + 3-oxo-icosatrienoyl-CoA + NAD(P)H -> 3R-hydroxy-icosatrienoyl-CoA + NAD(P)+  (cytosol)
   Genes: (g4389.t1) or (g5421.t1)

3. RXN-13001
   3R-hydroxy-icosatrienoyl-CoA -> icosatrienoyl-2-enoyl CoA + H2O  (cytosol)
   Genes: (g16356.t1) or (g8153.t1)